Organism: Rattus norvegicus (translated from human by orthology)
Evidence: text mining, prediction, high-throughput screens or automatic expansion of pathway diagrams; not curated as such by hand

Text-mined or predicted regulation:
- Transcription factors without a cited paper, each regulates transcription of [this gene product]: A0A8I5ZMQ8, A6IHU9, Ets1, Tp53 [PAZAR, DoRothEA confidence D]; A6ILF7, A6KID6, B0BMU5, Bcl11a, Ep300, Jund, Max, Rad21, Sp1, Tcf12, Yy1 [ENCODE-distal]

Target: Gnpda2
Identifier: B5DEZ6